A KEGG organism pathway
Organism: Xylanimonas protaetiae (Prokaryotes > Bacteria > Actinomycetota > Xylanimonas)
Projected from a reference pathway through KEGG orthologs, so not all of it need apply to this organism.

## Genes
- rpoB (ET471_08530): DNA-directed RNA polymerase subunit beta [K03043; EC 2.7.7.6]
- ET471_08535: DNA-directed RNA polymerase subunit beta' [K03046; EC 2.7.7.6]
- ET471_08705: DNA-directed RNA polymerase subunit alpha [K03040; EC 2.7.7.6]
- ET471_14415: DNA-directed RNA polymerase subunit omega [K03060; EC 2.7.7.6]

The pathway described above: RNA polymerase - Xylanimonas protaetiae
KEGG pathway xya03020
Class: Genetic Information Processing > Transcription
